Organism: Photorhabdus thracensis. Proteins placed by automatic annotation (unreviewed entries).

Sub-pathway: (R)-pantoate from 3-methyl-2-oxobutanoate
Step 1 of 2: 3-methyl-2-oxobutanoate hydroxymethyltransferase (EC 2.1.2.11). Genes: panB (VY86_03730, A0A0F7LL12)
  (6R)-5,10-methylene-5,6,7,8-tetrahydrofolate + 3-methyl-2-oxobutanoate + H2O = 2-dehydropantoate + (6S)-5,6,7,8-tetrahydrofolate [RHEA:11824]
Step 2 of 2: 2-dehydropantoate 2-reductase (EC 1.1.1.169). Genes: VY86_02700 (A0A0F7LJY7)
  (R)-pantoate + NADP(+) = 2-dehydropantoate + NADPH + H(+) [RHEA:16233]

Sub-pathway: beta-alanine from L-aspartate
Step 1 of 1: aspartate 1-decarboxylase (EC 4.1.1.11). Genes: panD (VY86_03720, A0A0F7LHK0)
  L-aspartate + H(+) = beta-alanine + CO2 [RHEA:19497]

Sub-pathway: (R)-pantothenate from (R)-pantoate and beta-alanine
Step 1 of 1: pantoate--beta-alanine ligase (AMP-forming) (EC 6.3.2.1). Genes: panC (VY86_03725, A0A0F7LIW7)
  (R)-pantoate + beta-alanine + ATP = (R)-pantothenate + AMP + diphosphate + H(+) [RHEA:10912]

Pathway: (R)-pantothenate biosynthesis (cofactor biosynthesis) in Photorhabdus thracensis.
